superpathway of 5-aminoimidazole ribonucleotide biosynthesis in Chlorella ohadii
Subsystem of Chlorella Ohadii GEM (fayazsoleymani/c_ohadii_GEM), a genome-scale metabolic model of Chlorella ohadii. It holds 4 reactions and 4 genes.
The model file names no subsystems; reactions are grouped by the subsystem or pathway that their identifiers have in BiGG, VMH, KEGG or MetaCyc, so a group may be only a fragment of its pathway.

- N2-formyl-N1-(5-phospho-beta-D-ribosyl)glycinamide + H2O + ATP + L-glutamine => 2-(formamido)-N1-(5-phospho-beta-D-ribosyl)acetamidine + phosphate + H+ + L-glutamate + ADP in the chloroplast. phosphoribosylformylglycinamidine synthase;phosphoribosylformylglycinamidine synthetase;phosphoribosylformylglycinamide synthetase (EC 6.3.5.3), encoded by KAI7838801.1.
- 2-(formamido)-N1-(5-phospho-beta-D-ribosyl)acetamidine [chloroplast] + ATP [chloroplast] + 9.30057e-05 prot_KAI7837147.1 [0] => 5-amino-1-(5-phospho-beta-D-ribosyl)imidazole [chloroplast] + phosphate [chloroplast] + H+ [chloroplast] + ADP [chloroplast]. phosphoribosylaminoimidazole synthetase;phosphoribosylformylglycinamidine cyclo-ligase;phosphoribosylformylglycinamide cyclo-ligase (EC 6.3.3.1), encoded by KAI7845499.1.
- glycine [chloroplast] + ATP [chloroplast] + 5-phospho-beta-D-ribosylamine [chloroplast] + 4.89896e-05 prot_KAI7846080.1 [0] => phosphate [chloroplast] + H+ [chloroplast] + ADP [chloroplast] + N1-(5-phospho-beta-D-ribosyl)glycinamide [chloroplast]. phosphoribosylglycinamide ligase;phosphoribosylglycinamidine synthetase;phosphoribosylaminemdashglycine ligase (EC 6.3.4.13), encoded by KAI7846480.1.
- L-glutamine + H2O + 5-phospho-alpha-D-ribose 1-diphosphate => 5-phospho-beta-D-ribosylamine + L-glutamate + diphosphate in the mitochondrion. amidophosphoribosyltransferase;phosphoribosylpyrophosphate amidotransferase (EC 2.4.2.14), encoded by KAI7840781.1.

Genes: KAI7845499.1, KAI7838801.1, KAI7846480.1, KAI7840781.1